A KEGG organism pathway
Organism: Paramicrobacterium chengjingii (Prokaryotes > Bacteria > Actinomycetota > Paramicrobacterium)
Projected from a reference pathway through KEGG orthologs, so not all of it need apply to this organism.

Reaction sequence 1
1) D-Galactose <=> alpha-D-Galactose (R10619, EC 5.1.3.3). Catalysed by aldose 1-epimerase: HCR76_02555, HCR76_11235.
2) alpha-D-Galactose => alpha-D-Galactose 1-phosphate. ATP + alpha-D-Galactose <=> ADP + alpha-D-Galactose 1-phosphate (R01092, EC 2.7.1.6). Catalysed by galactokinase: galK (HCR76_04230).
3) alpha-D-Galactose 1-phosphate + UDP-glucose <=> UDP-alpha-D-galactose + D-Glucose 1-phosphate. UDP-glucose + alpha-D-Galactose 1-phosphate <=> D-Glucose 1-phosphate + UDP-alpha-D-galactose (R00955, EC 2.7.7.12). Catalysed by UDPglucose--hexose-1-phosphate uridylyltransferase: galT (HCR76_04235).
4) UDP-alpha-D-galactose <=> UDP-glucose. UDP-glucose <=> UDP-alpha-D-galactose (R00291, EC 5.1.3.2). Catalysed by UDP-glucose 4-epimerase: galE (HCR76_04895), galE (HCR76_10730).

Further reactions
UDP-alpha-D-galactose <=> UDP-alpha-D-galactofuranose (R00505, EC 5.4.99.9). Catalysed by UDP-galactopyranose mutase: glf (HCR76_04900).
D-Tagatose 6-phosphate <=> D-Tagatose 1,6-bisphosphate. D-Tagatose 6-phosphate + ATP <=> D-Tagatose 1,6-bisphosphate + ADP (R03236, EC 2.7.1.11). Catalysed by ATP-dependent phosphofructokinase / diphosphate-dependent phosphofructokinase: HCR76_09920, HCR76_13545, HCR76_16160.
Lactose => alpha-D-Glucose + D-Galactose. Lactose + H2O <=> alpha-D-Glucose + D-Galactose (R01678, EC 3.2.1.23). Catalysed by beta-galactosidase: HCR76_13870.
alpha-D-Glucose <=> alpha-D-Glucose 6-phosphate. ATP + alpha-D-Glucose <=> ADP + alpha-D-Glucose 6-phosphate (R01786, EC 2.7.1.2). Catalysed by glucokinase: HCR76_04165, HCR76_07465.
Galactan => D-Galactose. Galactan + H2O <=> D-Galactose + Galactan (R01105, EC 3.2.1.23). Catalysed by beta-galactosidase: HCR76_13870.
alpha-D-Galactosyl-(1->3)-1D-myo-inositol <=> D-Galactose + myo-Inositol. alpha-D-Galactosyl-(1->3)-1D-myo-inositol + H2O <=> myo-Inositol + D-Galactose (R01194, EC 3.2.1.22). Catalysed by alpha-galactosidase: melA (HCR76_16775).
Raffinose => Sucrose. Raffinose + H2O <=> D-Galactose + Sucrose (R01103, EC 3.2.1.22). Catalysed by alpha-galactosidase: melA.
Sucrose => D-Glucose + D-Fructose. Sucrose + H2O <=> D-Fructose + D-Glucose (R00801, EC 3.2.1.20). Catalysed by alpha-glucosidase: HCR76_02700, HCR76_02720, HCR76_14135.
Melibiose => D-Galactose + D-Glucose. Melibiose + H2O <=> D-Galactose + D-Glucose (R01101, EC 3.2.1.22). Catalysed by alpha-galactosidase: melA.
Stachyose => D-Galactose + Raffinose. Stachyose + H2O <=> Raffinose + D-Galactose (R03634, EC 3.2.1.22). Catalysed by alpha-galactosidase: melA.
D-Gal alpha 1->6D-Gal alpha 1->6D-Glucose => Melibiose + D-Galactose. D-Gal alpha 1->6D-Gal alpha 1->6D-Glucose + H2O <=> D-Galactose + Melibiose (R05549, EC 3.2.1.22). Catalysed by alpha-galactosidase: melA.
D-Glucose 1-phosphate <=> UDP-glucose. UTP + D-Glucose 1-phosphate <=> Diphosphate + UDP-glucose (R00289, EC 2.7.7.9). Catalysed by UTP--glucose-1-phosphate uridylyltransferase: galU (HCR76_10870).
D-Glucose 1-phosphate <=> alpha-D-Glucose 6-phosphate (R00959, EC 5.4.2.2). Catalysed by phosphoglucomutase: HCR76_02345.
3-beta-D-Galactosyl-sn-glycerol <=> Glycerol + D-Galactose. 3-beta-D-Galactosyl-sn-glycerol + H2O <=> D-Galactose + Glycerol (R01104, EC 3.2.1.22). Catalysed by alpha-galactosidase: melA.
Epimelibiose <=> D-Mannose + D-Galactose. Epimelibiose + H2O <=> D-Mannose + D-Galactose (R01329, EC 3.2.1.22). Catalysed by alpha-galactosidase: melA.
Melibiitol <=> D-Sorbitol + D-Galactose. Melibiitol + H2O <=> D-Sorbitol + D-Galactose (R02926, EC 3.2.1.22). Catalysed by alpha-galactosidase: melA.

This pathway is Galactose metabolism - Paramicrobacterium chengjingii.
KEGG pathway mchn00052
Class: Metabolism > Carbohydrate metabolism

Modules complete in this genome
Galactose degradation, Leloir pathway, galactose => alpha-D-glucose-1P (M00632)
UDP-Gal biosynthesis, Gal => UDP-Gal (M00554)
UDP-Galf biosynthesis, UDP-Glc => UDP-Galf (M01004)
